Methylglyoxal degradation in Ramlibacter pinisoli

Class: Secondary metabolite metabolism. Proteins placed by automatic annotation (unreviewed entries).

Sub-pathway: (R)-lactate from methylglyoxal
Step 1 of 2: lactoylglutathione lyase (EC 4.4.1.5). Genes: gloA (GON04_19205, A0A6N8IX92)
  (R)-S-lactoylglutathione = methylglyoxal + glutathione [RHEA:19069]
Step 2 of 2: hydroxyacylglutathione hydrolase (EC 3.1.2.6). Genes: gloB (GON04_17105, A0A6N8IYP6)
  an S-(2-hydroxyacyl)glutathione + H2O = a 2-hydroxy carboxylate + glutathione + H(+) [RHEA:21864]
